Glycerophospholipid metabolism in candidate division MSBL1 archaeon SCGC-AAA259I14

Class: Membrane lipid metabolism. Proteins placed by automatic annotation (unreviewed entries).

Member: CDP-2,3-bis-(O-geranylgeranyl)-sn-glycerol synthase (EC 2.7.7.67). Genes: carS (AKJ38_00775, A0A133UTQ4)
  2,3-bis-O-(geranylgeranyl)-sn-glycerol 1-phosphate + CTP + H(+) = CDP-2,3-bis-O-(geranylgeranyl)-sn-glycerol + diphosphate [RHEA:25690]
